Amino sugar and nucleotide sugar metabolism - Mariprofundus aestuarium
KEGG pathway maes00520
Organism: Mariprofundus aestuarium (Prokaryotes > Bacteria > other Pseudomonadota > Mariprofundus)
Projected from a reference pathway through KEGG orthologs, so not all of it need apply to this organism.
Class: Metabolism > Glycan biosynthesis and metabolism

## UDP-MurNAc biosynthesis, Fru-6P => UDP-MurNAc (module M00995, complete in this genome)
1. D-Fructose 6-phosphate => D-Glucosamine 6-phosphate. L-Glutamine + D-Fructose 6-phosphate <=> L-Glutamate + D-Glucosamine 6-phosphate (R00768, EC 2.6.1.16). Catalysed by glutamine---fructose-6-phosphate transaminase (isomerizing): Ga0123461_0465.
2. D-Glucosamine 6-phosphate <=> alpha-D-Glucosamine 1-phosphate. alpha-D-Glucosamine 1-phosphate <=> D-Glucosamine 6-phosphate (R02060, EC 5.4.2.10). Catalysed by phosphoglucosamine mutase: Ga0123461_2149.
3. alpha-D-Glucosamine 1-phosphate => N-Acetyl-alpha-D-glucosamine 1-phosphate. Acetyl-CoA + alpha-D-Glucosamine 1-phosphate <=> CoA + N-Acetyl-alpha-D-glucosamine 1-phosphate (R05332, EC 2.3.1.157). Catalysed by bifunctional UDP-N-acetylglucosamine pyrophosphorylase / glucosamine-1-phosphate N-acetyltransferase: Ga0123461_0464.
4. N-Acetyl-alpha-D-glucosamine 1-phosphate => UDP-N-acetyl-alpha-D-glucosamine. UTP + N-Acetyl-alpha-D-glucosamine 1-phosphate <=> Diphosphate + UDP-N-acetyl-alpha-D-glucosamine (R00416, EC 2.7.7.23). Catalysed by bifunctional UDP-N-acetylglucosamine pyrophosphorylase / glucosamine-1-phosphate N-acetyltransferase: Ga0123461_0464.
5. UDP-N-acetyl-alpha-D-glucosamine => UDP-N-acetyl-3-(1-carboxyvinyl)-D-glucosamine. Phosphoenolpyruvate + UDP-N-acetyl-alpha-D-glucosamine <=> UDP-N-acetyl-3-(1-carboxyvinyl)-D-glucosamine + Orthophosphate (R00660, EC 2.5.1.7). Catalysed by UDP-N-acetylglucosamine 1-carboxyvinyltransferase: Ga0123461_2073.
6. UDP-N-acetyl-3-(1-carboxyvinyl)-D-glucosamine => UDP-N-acetylmuramate. UDP-N-acetylmuramate + NAD+ <=> UDP-N-acetyl-3-(1-carboxyvinyl)-D-glucosamine + NADH + H+ (R03191, EC 1.3.1.98). Catalysed by UDP-N-acetylmuramate dehydrogenase: Ga0123461_0421. Alternatively: UDP-N-acetylmuramate + NADP+ <=> UDP-N-acetyl-3-(1-carboxyvinyl)-D-glucosamine + NADPH + H+ (R03192, EC 1.3.1.98). Catalysed by UDP-N-acetylmuramate dehydrogenase: Ga0123461_0421.

## UDP-MurNAc biosynthesis, anhMurNAc => UDP-MurNAc (module M00996, complete in this genome)
1. 1,6-Anhydro-N-acetyl-beta-muramate => N-Acetylmuramic acid 6-phosphate. ATP + 1,6-Anhydro-N-acetyl-beta-muramate + H2O <=> ADP + N-Acetylmuramic acid 6-phosphate (R12755, EC 2.7.1.170). Catalysed by anhydro-N-acetylmuramic acid kinase: Ga0123461_0372.
2. N-Acetylmuramic acid 6-phosphate => N-Acetylmuramate. N-Acetylmuramic acid 6-phosphate + H2O <=> N-Acetylmuramate + Orthophosphate (R11785, EC 3.1.3.105). Catalysed by N-acetyl-D-muramate 6-phosphate phosphatase: Ga0123461_0930, Ga0123461_1479.
3. N-Acetylmuramate => N-Acetylmuramic acid alpha-1-phosphate. N-Acetylmuramate + ATP <=> N-Acetylmuramic acid alpha-1-phosphate + ADP (R11024, EC 2.7.1.221). Catalysed by N-acetylmuramate 1-kinase: Ga0123461_2125.
4. N-Acetylmuramic acid alpha-1-phosphate => UDP-N-acetylmuramate. N-Acetylmuramic acid alpha-1-phosphate + UTP <=> UDP-N-acetylmuramate + Diphosphate (R11025, EC 2.7.7.99). Catalysed by N-acetyl-alpha-D-muramate 1-phosphate uridylyltransferase: Ga0123461_2048.

## UDP-Glc biosynthesis, Glc => UDP-Glc (module M00549, complete in this genome)
1. alpha-D-Glucose => alpha-D-Glucose 6-phosphate. ATP + alpha-D-Glucose <=> ADP + alpha-D-Glucose 6-phosphate (R01786, EC 2.7.1.2). Catalysed by glucokinase: Ga0123461_1600.
2. alpha-D-Glucose 6-phosphate <=> D-Glucose 1-phosphate. D-Glucose 1-phosphate <=> alpha-D-Glucose 6-phosphate (R00959, EC 5.4.2.2). Catalysed by phosphoglucomutase: Ga0123461_0989; phosphomannomutase / phosphoglucomutase: Ga0123461_1567.
3. D-Glucose 1-phosphate <=> UDP-glucose. UTP + D-Glucose 1-phosphate <=> Diphosphate + UDP-glucose (R00289, EC 2.7.7.9). Catalysed by UTP--glucose-1-phosphate uridylyltransferase: Ga0123461_0045, Ga0123461_1714.

## GDP-Man biosynthesis, Fru-6P => GDP-Man (module M01000, complete in this genome)
1. D-Fructose 6-phosphate <=> D-Mannose 6-phosphate. D-Mannose 6-phosphate <=> D-Fructose 6-phosphate (R00772, EC 5.3.1.8). Catalysed by mannose-1-phosphate guanylyltransferase / mannose-6-phosphate isomerase: Ga0123461_1247, Ga0123461_1831.
2. D-Mannose 6-phosphate <=> D-Mannose 1-phosphate (R01818, EC 5.4.2.8). Catalysed by phosphomannomutase: Ga0123461_1560; phosphomannomutase / phosphoglucomutase: Ga0123461_1567.
3. D-Mannose 1-phosphate <=> GDP-mannose. GTP + D-Mannose 1-phosphate <=> Diphosphate + GDP-mannose (R00885, EC 2.7.7.13). Catalysed by mannose-1-phosphate guanylyltransferase / mannose-6-phosphate isomerase: Ga0123461_1247, Ga0123461_1831.

## UDP-GlcA/GalA biosynthesis, UDP-Glc => UDP-GlcA => UDP-GalA (module M00999, complete in this genome)
1. UDP-glucose => UDP-glucuronate. UDP-glucose + H2O + 2 NAD+ <=> UDP-glucuronate + 2 NADH + 2 H+ (R00286, EC 1.1.1.22). Catalysed by UDPglucose 6-dehydrogenase: Ga0123461_1231.
2. UDP-glucuronate <=> UDP-D-galacturonate (R01385, EC 5.1.3.6). Catalysed by UDP-glucuronate 4-epimerase: Ga0123461_1229.

## Further reactions
* N-Acetyl-D-glucosamine => N-Acetyl-alpha-D-glucosamine 1-phosphate. N-Acetyl-D-glucosamine + ATP <=> N-Acetyl-alpha-D-glucosamine 1-phosphate + ADP (R08968, EC 2.7.1.162, 2.7.1.-). Catalysed by N-acetylmuramate 1-kinase: Ga0123461_2125.
* Chitobiose => N-Acetyl-D-glucosamine. Chitobiose + H2O <=> 2 N-Acetyl-D-glucosamine (R00022, EC 3.2.1.52). Catalysed by beta-N-acetylhexosaminidase: Ga0123461_2139.
* alpha-D-Glucose 6-phosphate <=> beta-D-Fructose 6-phosphate (R02740, EC 5.3.1.9). Catalysed by glucose-6-phosphate isomerase: Ga0123461_1598.
* alpha-D-Glucose 6-phosphate <=> D-Fructose 6-phosphate (R13199, EC 5.3.1.9). Catalysed by glucose-6-phosphate isomerase: Ga0123461_1598.
* D-Glucose 1-phosphate <=> ADP-glucose. ATP + D-Glucose 1-phosphate <=> Diphosphate + ADP-glucose (R00948, EC 2.7.7.27). Catalysed by glucose-1-phosphate adenylyltransferase: Ga0123461_0988.
* D-Glucose 1-phosphate <=> CDP-glucose. CTP + D-Glucose 1-phosphate <=> Diphosphate + CDP-glucose (R00956, EC 2.7.7.33). Catalysed by glucose-1-phosphate cytidylyltransferase: Ga0123461_0193.
* D-Glucose 1-phosphate => dTDP-glucose. dTTP + D-Glucose 1-phosphate <=> Diphosphate + dTDP-glucose (R02328, EC 2.7.7.24). Catalysed by glucose-1-phosphate thymidylyltransferase: Ga0123461_1891.
* D-Mannose => D-Mannose 6-phosphate. Protein N(pi)-phospho-L-histidine + D-Mannose <=> Protein histidine + D-Mannose 6-phosphate (R02630, EC 2.7.1.191). Catalysed by mannose PTS system EIIA component: Ga0123461_2338.
* D-Fructose => D-Fructose 6-phosphate. ATP + D-Fructose <=> ADP + D-Fructose 6-phosphate (R00760, EC 2.7.1.4). Catalysed by fructokinase: Ga0123461_1716, Ga0123461_2390.

## Modules complete in this genome
* UDP-Glc biosynthesis, Glc => UDP-Glc (M00549)
* UDP-GlcNAc biosynthesis, prokaryotes, Fru-6P => UDP-GlcNAc (M00909)
* UDP-MurNAc biosynthesis, Fru-6P => UDP-MurNAc (M00995)
* UDP-GlcA/GalA biosynthesis, UDP-Glc => UDP-GlcA => UDP-GalA (M00999)
* UDP-MurNAc biosynthesis, anhMurNAc => UDP-MurNAc (M00996)
* GDP-Man biosynthesis, Fru-6P => GDP-Man (M01000)
